L-asparagine biosynthesis in Bacteroides intestinalis

Class: Amino-acid biosynthesis. Proteins placed by automatic annotation (unreviewed entries).

Sub-pathway: L-asparagine from L-aspartate (ammonia route)
Step 1 of 1: aspartate--ammonia ligase (EC 6.3.1.1). Genes: asnA (EAJ06_06590, A0A3E4KZ12)
  L-aspartate + NH4(+) + ATP = L-asparagine + AMP + diphosphate + H(+) [RHEA:11372]
